Alpha-ribazole biosynthesis in Devosia ginsengisoli

Class: Nucleoside biosynthesis. Proteins placed by automatic annotation (unreviewed entries).

Sub-pathway: alpha-ribazole from 5,6-dimethylbenzimidazole
Step 1 of 2: nicotinate-nucleotide--dimethylbenzimidazole phosphoribosyltransferase (EC 2.4.2.21). Genes: cobT (FPZ08_02305, A0A5B8LQF5)
  5,6-dimethylbenzimidazole + nicotinate beta-D-ribonucleotide = alpha-ribazole 5'-phosphate + nicotinate + H(+) [RHEA:11196]
